Ascorbate and aldarate metabolism - Glacieibacterium megasporae
KEGG pathway pmea00053
Organism: Glacieibacterium megasporae (Prokaryotes > Bacteria > Alphaproteobacteria > Glacieibacterium)
The steps and any description are KEGG's general ones. This genome's genes are matched to them by orthology.
Class: Metabolism > Carbohydrate metabolism

## UDP-GlcA/GalA biosynthesis, UDP-Glc => UDP-GlcA => UDP-GalA (module M00999, complete in this genome)
(1) UDP-glucose => UDP-glucuronate. UDP-glucose + H2O + 2 NAD+ <=> UDP-glucuronate + 2 NADH + 2 H+ (R00286, EC 1.1.1.22). Catalysed by UDPglucose 6-dehydrogenase: KTC28_19235, KTC28_07135.
(2) UDP-glucuronate <=> UDP-D-galacturonate (R01385, EC 5.1.3.6). Catalysed by UDP-glucuronate 4-epimerase: KTC28_06480.

## Further reactions
* L-Gulonate <=> L-Gulono-1,4-lactone. L-Gulono-1,4-lactone + H2O <=> L-Gulonate (R02933, EC 3.1.1.17). Catalysed by gluconolactonase: KTC28_00895.
* D-Glucuronolactone <=> D-Glucarate. D-Glucuronolactone + NAD+ + 2 H2O <=> D-Glucarate + NADH + H+ (R02957, EC 1.2.1.3). Catalysed by aldehyde dehydrogenase (NAD+): KTC28_09220.
* 2,5-Dioxopentanoate <=> 2-Oxoglutarate. 2,5-Dioxopentanoate + NADP+ + H2O <=> 2-Oxoglutarate + NADPH + H+ (R00264, EC 1.2.1.26, 1.2.1.3). Catalysed by aldehyde dehydrogenase (NAD+): KTC28_09220; 2,5-dioxopentanoate dehydrogenase: KTC28_10365.

## Modules complete in this genome
* UDP-GlcA/GalA biosynthesis, UDP-Glc => UDP-GlcA => UDP-GalA (M00999)
